Coenzyme metabolism > phylloquinone biosynthesis > salvage phytyl-diphosphate biosynthesis
Arabidopsis thaliana, MapMan bin assignment (MapMan store resource 532)

Identifier: 7.14.1
Parent bin: Coenzyme metabolism > phylloquinone biosynthesis
Child terms with annotated genes: Coenzyme metabolism > phylloquinone biosynthesis > salvage phytyl-diphosphate biosynthesis > phytyl-phosphate kinase (VTE6) (1)

Coenzyme metabolism > phylloquinone biosynthesis > salvage phytyl-diphosphate biosynthesis > phytyl-phosphate kinase (VTE6) (1):
- AT1G78620 (integral membrane protein (Protein of unknown function DUF92, transmembrane))
